# Lipid metabolism > fatty acid biosynthesis > acetyl-CoA carboxylation

Organism: Solanum lycopersicum
Source: MapMan bin assignment (PLAZA 5.0)

Lipid metabolism > fatty acid biosynthesis > acetyl-CoA carboxylation > monomeric acetyl-CoA carboxylase (1):
- LOC101250973 (acetyl-CoA carboxylase 1-like)

Lipid metabolism > fatty acid biosynthesis > acetyl-CoA carboxylation > polymeric acetyl-CoA carboxylase complex (7):
- LOC101259549 (biotin carboxyl carrier protein of acetyl-CoA carboxylase 1, chloroplastic)
- BCCP1 (biotin carboxylase carrier protein)
- LOC101248139 (acetyl-coenzyme A carboxylase carboxyl transferase subunit alpha, chloroplastic)
- LOC101263617 (uncharacterized LOC101263617)
- LOC101267921 (biotin carboxylase 1, chloroplastic)
- LOC101256513 (acetyl-coenzyme A carboxylase carboxyl transferase subunit alpha, chloroplastic)
- LOC101265244 (uncharacterized LOC101265244)

Identifier: 5.1.3
Parent bin: Lipid metabolism > fatty acid biosynthesis
Child terms with annotated genes: Lipid metabolism > fatty acid biosynthesis > acetyl-CoA carboxylation > monomeric acetyl-CoA carboxylase (1); Lipid metabolism > fatty acid biosynthesis > acetyl-CoA carboxylation > polymeric acetyl-CoA carboxylase complex (7)
